Organism: Psychrobacter phenylpyruvicus. Proteins placed by automatic annotation (unreviewed entries).

Sub-pathway: KDO(2)-lipid A from CMP-3-deoxy-D-manno-octulosonate and lipid IV(A)
Step 3 of 4: Kdo2-lipid IVA acyltransferase (EC 2.3.1.241). Genes: htrB_1 (NCTC10526_00334, A0A379LHD8)
  an alpha-Kdo-(2->4)-alpha-Kdo-(2->6)-lipid IVA + a fatty acyl-[ACP] = an alpha-Kdo-(2->4)-alpha-Kdo-(2->6)-(acyl)-lipid IVA + holo-[ACP] [RHEA:69396]

Not placed at a step:
Other members. Genes: acpP (NCTC10526_01933, A0A379LLW8)

Pathway: KDO(2)-lipid A biosynthesis (glycolipid biosynthesis) in Psychrobacter phenylpyruvicus.
